# Selenocompound metabolism - Chloracidobacterium validum
KEGG pathway cvl00450
Organism: Chloracidobacterium validum (Prokaryotes > Bacteria > Acidobacteriota > Chloracidobacterium)
The steps and any description are KEGG's general ones. This genome's genes are matched to them by orthology.
Class: Metabolism > Metabolism of other amino acids

Reactions
- L-Selenocysteine => L-Alanine + Hydrogen selenide. L-Selenocysteine + Reduced acceptor <=> Hydrogen selenide + L-Alanine + Acceptor (R03599, EC 4.4.1.16). Catalysed by cysteine desulfurase / selenocysteine lyase: J8C06_11930.
- Hydrogen selenide => Selenophosphoric acid. ATP + Hydrogen selenide + H2O <=> AMP + Selenophosphoric acid + Orthophosphate (R03595, EC 2.7.9.3). Catalysed by selenide, water dikinase: selD (J8C06_12620).
- L-Seryl-tRNA(Sec) + Selenophosphoric acid => L-Selenocysteinyl-tRNA(Sec). L-Seryl-tRNA(Sec) + Selenophosphoric acid <=> L-Selenocysteinyl-tRNA(Sec) + Orthophosphate (R08219, EC 2.9.1.1). Catalysed by L-seryl-tRNA(Ser) seleniumtransferase: J8C06_00690.
- Se-Methyl-L-selenocysteine => Methaneselenol. Se-Methyl-L-selenocysteine + H2O <=> Pyruvate + Ammonia + Methaneselenol (R09366, EC 4.4.1.1). Catalysed by cystathionine gamma-lyase: J8C06_00735.
- L-Selenocysteine => L-Selenocystathionine. O-Phosphorylhomoserine + L-Selenocysteine <=> L-Selenocystathionine + Orthophosphate (R04944, EC 2.5.1.48). Catalysed by cystathionine gamma-synthase: J8C06_00060.
- Selenohomocysteine => L-Selenomethionine. Selenohomocysteine + 5-Methyltetrahydropteroyltri-L-glutamate <=> L-Selenomethionine + Tetrahydropteroyltri-L-glutamate (R09365, EC 2.1.1.13). Catalysed by 5-methyltetrahydrofolate--homocysteine methyltransferase: metH (J8C06_12280); methionine synthase / methylenetetrahydrofolate reductase (NADH): J8C06_01750.
- L-Selenomethionine => Methaneselenol. L-Selenomethionine + H2O <=> Methaneselenol + Ammonia + 2-Oxobutanoate (R04770, EC 4.4.1.1). Catalysed by cystathionine gamma-lyase: J8C06_00735.
- L-Selenomethionine => Selenomethionyl-tRNA(Met). ATP + L-Selenomethionine + tRNA(Met) <=> AMP + Diphosphate + Selenomethionyl-tRNA(Met) (R04773, EC 6.1.1.10). Catalysed by methionyl-tRNA synthetase: metG (J8C06_01475).
- L-Selenocysteine => L-Selenocystathionine. O-Succinyl-L-homoserine + L-Selenocysteine <=> L-Selenocystathionine + Succinate (R04946, EC 2.5.1.48). Catalysed by cystathionine gamma-synthase: J8C06_00060.
- Selenite => Hydrogen selenide. Hydrogen selenide + 3 NADP+ + 3 H2O <=> Selenite + 3 NADPH + 5 H+ (R03596, EC 1.8.1.9). Catalysed by thioredoxin reductase (NADPH): J8C06_06985, trxB (J8C06_10020).
- Methylselenic acid => Methaneselenol. 2 NADPH + 2 H+ + Methylselenic acid <=> 2 NADP+ + 2 H2O + Methaneselenol (R09372, EC 1.8.1.9). Catalysed by thioredoxin reductase (NADPH): J8C06_06985, trxB.
